Fatty acid beta-oxidation in Glutamicibacter creatinolyticus

Class: Lipid metabolism. Proteins placed by automatic annotation (unreviewed entries).

Member: 3-hydroxyacyl-CoA dehydrogenase (EC 1.1.1.35). Genes: GcLGCM259_1762 (A0A5B7WTR7)
  a (3S)-3-hydroxyacyl-CoA + NAD(+) = a 3-oxoacyl-CoA + NADH + H(+) [RHEA:22432]
